One subsystem of AGORA2 Delftia acidovorans CCUG 15835, a genome-scale metabolic model of Delftia acidovorans CCUG 15835, version 2.01: 5 reactions and 6 genes.

- ATP + H+ + Propionate → Propinol adenylate + Diphosphate in the cytosol. Propanoate:CoA ligase (AMP-forming) irreversible, encoded by HMPREF9702_RS30535 or WP_016445177.1.
- Propinol adenylate + CoA ⇌ AMP + H+ + Propanoyl-CoA in the cytosol. Propinol Adenylate:Coa Ligase (AMP-Forming) Ec:6.2.1.17 Ec:6.2.1.1, encoded by WP_016445177.1 or HMPREF9702_RS30535.
- ATP + D-glycerate → 3-Phospho-D-glycerate + ADP + H+ in the cytosol. ATP:(R)-Glycerate 3-Phosphotransferase Ec:2.7.1.31, encoded by HMPREF9702_RS27345 or HMPREF9702_RS12910.
- Isocitrate + NADP+ ⇌ oxalatosuccinate(3-) + H+ + NADPH in the cytosol. Isocitrate:NADP+ Oxidoreductase (Decarboxylating) Ec:1.1.1.42, encoded by HMPREF9702_RS22475 or HMPREF9702_RS22395.
- oxalatosuccinate(3-) + H+ → 2-Oxoglutarate + CO2 in the cytosol. Oxalosuccinate:NADP+ Oxidoreductase (Decarboxylating) Ec:1.1.1.42, encoded by HMPREF9702_RS22395 or HMPREF9702_RS22475.

Subsystem: Unassigned